Pathway: Phenylalanine, tyrosine and tryptophan biosynthesis - Leuconostoc garlicum
KEGG pathway lgc00400
Organism: Leuconostoc garlicum (Prokaryotes > Bacteria > Bacilli > Leuconostoc)
Genes are placed on KEGG's reference pathway by orthology. The organism may not use every step.
Class: Metabolism > Amino acid metabolism

## Shikimate pathway, phosphoenolpyruvate + erythrose-4P => chorismate (module M00022, partly present)
1. Phosphoenolpyruvate + D-Erythrose 4-phosphate => 2-Dehydro-3-deoxy-D-arabino-heptonate 7-phosphate. Phosphoenolpyruvate + D-Erythrose 4-phosphate + H2O <=> 2-Dehydro-3-deoxy-D-arabino-heptonate 7-phosphate + Orthophosphate (R01826, EC 2.5.1.54). Catalysed by 3-deoxy-7-phosphoheptulonate synthase: A9176_06080.
2. 2-Dehydro-3-deoxy-D-arabino-heptonate 7-phosphate => 3-Dehydroquinate. 2-Dehydro-3-deoxy-D-arabino-heptonate 7-phosphate <=> 3-Dehydroquinate + Orthophosphate (R03083, EC 4.2.3.4). Catalysed by 3-dehydroquinate synthase: A9176_06085.
3. 3-Dehydroquinate <=> 3-Dehydroshikimate. 3-Dehydroquinate <=> 3-Dehydroshikimate + H2O (R03084, EC 4.2.1.10). Catalysed by 3-dehydroquinate dehydratase I: A9176_06115.
4. 3-Dehydroshikimate <=> Shikimate. Reaction R02413. No gene is listed for this step.
5. Shikimate => Shikimate 3-phosphate. ATP + Shikimate <=> ADP + Shikimate 3-phosphate (R02412, EC 2.7.1.71). Catalysed by shikimate kinase: A9176_06105.
6. Shikimate 3-phosphate <=> 5-O-(1-Carboxyvinyl)-3-phosphoshikimate. Phosphoenolpyruvate + Shikimate 3-phosphate <=> Orthophosphate + 5-O-(1-Carboxyvinyl)-3-phosphoshikimate (R03460, EC 2.5.1.19). Catalysed by 3-phosphoshikimate 1-carboxyvinyltransferase: A9176_06095.
7. 5-O-(1-Carboxyvinyl)-3-phosphoshikimate => Chorismate. 5-O-(1-Carboxyvinyl)-3-phosphoshikimate <=> Chorismate + Orthophosphate (R01714, EC 4.2.3.5). Catalysed by chorismate synthase: A9176_06090.

## Further reactions
- N-(5-Phospho-D-ribosyl)anthranilate <=> 1-(2-Carboxyphenylamino)-1-deoxy-D-ribulose 5-phosphate (R03509, EC 5.3.1.24). Catalysed by phosphoribosylanthranilate isomerase: A9176_07235.
- Phenylpyruvate <=> L-Phenylalanine. L-Phenylalanine + 2-Oxoglutarate <=> Phenylpyruvate + L-Glutamate (R00694, EC 2.6.1.9). Catalysed by histidinol-phosphate aminotransferase: A9176_00360.
- Prephenate <=> 3-(4-Hydroxyphenyl)pyruvate. Prephenate + NAD+ <=> 3-(4-Hydroxyphenyl)pyruvate + CO2 + NADH + H+ (R01728, EC 1.3.1.12). Catalysed by prephenate dehydrogenase: A9176_06100.
- 3-(4-Hydroxyphenyl)pyruvate <=> L-Tyrosine. L-Tyrosine + 2-Oxoglutarate <=> 3-(4-Hydroxyphenyl)pyruvate + L-Glutamate (R00734, EC 2.6.1.9). Catalysed by histidinol-phosphate aminotransferase: A9176_00360.
